MapMan bin: Protein modification > phosphorylation > TKL protein kinase superfamily > LRR-VIII protein kinase families > protein kinase (LRR-VIII-2)
Species: Capsicum annuum
Database: MapMan bin assignment (PLAZA 5.0)
Identifier: 18.4.1.8.2
Parent bin: Protein modification > phosphorylation > TKL protein kinase superfamily > LRR-VIII protein kinase families

Genes assigned to this bin (10):
CAN.G803.2, CAN.G943.46, CAN.G411.26, CAN.G943.47, CAN.G411.17, CAN.G411.25, CAN.G411.12, CAN.G411.24, CAN.G292.12, CAN.G411.21
